Molybdopterin biosynthesis in Salinigranum rubrum GX10

Genome GCF_002906575.1 (Euryarchaeota); 10 of 12 orthologous groups present.

- ModA, ABC-type molybdate transport system, periplasmic component (COG0725): C2R22_RS20085 (WP_103427345.1, 302 aa)
- ModC, ABC-type molybdate transport system, ATPase component (COG4148): C2R22_RS10135 (WP_103425648.1, 232 aa)
- MoaA, GTP 3',8-cyclase MoaA (COG2896; EC 4.1.99.22): C2R22_RS11510 (WP_103425885.1, 336 aa)
- MoaC, Molybdenum cofactor biosynthesis enzyme MoaC (COG0315; EC 4.6.1.17): C2R22_RS08800 (WP_103427622.1, 176 aa)
- MoaE, Molybdopterin synthase catalytic subunit MoaE (COG0314; EC 2.8.1.12): C2R22_RS17880 (WP_103426968.1, 264 aa)
- MoaD, Molybdopterin synthase sulfur carrier subunit MoaD (COG1977; EC 2.8.1.12): C2R22_RS00150 (WP_103423777.1, 130 aa), C2R22_RS13690 (WP_103426247.1, 86 aa), C2R22_RS16150 (WP_103426673.1, 94 aa), C2R22_RS19020 (WP_103427162.1, 94 aa)
- MobA, Molybdopterin-guanine dinucleotide biosynthesis protein A (COG0746; EC 2.7.7.77): C2R22_RS02900 (WP_103424376.1, 206 aa), C2R22_RS17440 (WP_245902805.1, 234 aa)
- ThiF, Molybdopterin biosynthesis adenylyltransferase (COG0476; EC 2.7.7.80): C2R22_RS02680 (WP_103424306.1, 268 aa)
- MoeA, Molybdopterin Mo-transferase (COG0303; EC 2.10.1.1): C2R22_RS12915 (WP_245902756.1, 331 aa), C2R22_RS16800 (WP_103427721.1, 633 aa), C2R22_RS16805 (WP_103426786.1, 409 aa)
- MoaB, Molybdopterin adenylyltransferase MoaB/MogA (COG0521; EC 2.7.7.75): C2R22_RS16315 (WP_103426700.1, 209 aa)
Not found in this genome: ModB (COG4149), MobB (COG1763)
